Peptidoglycan biosynthesis in Bifidobacterium samirii

Class: Cell wall biogenesis. Proteins placed by automatic annotation (unreviewed entries).

Member: D-alanine--D-alanine ligase (EC 6.3.2.4). Genes: ddl (D2E24_0262, A0A430FW56)
  2 D-alanine + ATP = D-alanyl-D-alanine + ADP + phosphate + H(+) [RHEA:11224]
Member: UDP-N-acetylmuramate dehydrogenase (EC 1.3.1.98). Genes: murB (D2E24_1933, A0A430FDX5)
  UDP-N-acetyl-alpha-D-muramate + NADP(+) = UDP-N-acetyl-3-O-(1-carboxyvinyl)-alpha-D-glucosamine + NADPH + H(+) [RHEA:12248]
Member: glutamate racemase (EC 5.1.1.3). Genes: murI (D2E24_0603, A0A430FVF1)
  L-glutamate = D-glutamate [RHEA:12813]
Member: UDP-N-acetylmuramoyl-L-alanine--D-glutamate ligase (EC 6.3.2.9). Genes: murD (D2E24_0958, A0A430FUN1)
  UDP-N-acetyl-alpha-D-muramoyl-L-alanine + D-glutamate + ATP = UDP-N-acetyl-alpha-D-muramoyl-L-alanyl-D-glutamate + ADP + phosphate + H(+) [RHEA:16429]
Member: UDP-N-acetylglucosamine 1-carboxyvinyltransferase (EC 2.5.1.7). Genes: murA (D2E24_0272, A0A430FW69)
  phosphoenolpyruvate + UDP-N-acetyl-alpha-D-glucosamine = UDP-N-acetyl-3-O-(1-carboxyvinyl)-alpha-D-glucosamine + phosphate [RHEA:18681]
Member: UDP-N-acetylmuramate--L-alanine ligase (EC 6.3.2.8). Genes: murC (D2E24_0955, A0A430FUL5)
  UDP-N-acetyl-alpha-D-muramate + L-alanine + ATP = UDP-N-acetyl-alpha-D-muramoyl-L-alanine + ADP + phosphate + H(+) [RHEA:23372]
Member: UDP-N-acetylmuramoyl-tripeptide--D-alanyl-D-alanine ligase (EC 6.3.2.10). Genes: murF (D2E24_0960, A0A430FUV5)
  D-alanyl-D-alanine + UDP-N-acetyl-alpha-D-muramoyl-L-alanyl-gamma-D-glutamyl-meso-2,6-diaminopimelate + ATP = UDP-N-acetyl-alpha-D-muramoyl-L-alanyl-gamma-D-glutamyl-meso-2,6-diaminopimeloyl-D-alanyl-D-alanine + ADP + phosphate + H(+) [RHEA:28374]
Member: phospho-N-acetylmuramoyl-pentapeptide-transferase (EC 2.7.8.13). Genes: mraY (D2E24_0959, A0A430FUU9)
  UDP-N-acetyl-alpha-D-muramoyl-L-alanyl-gamma-D-glutamyl-meso-2,6-diaminopimeloyl-D-alanyl-D-alanine + di-trans,octa-cis-undecaprenyl phosphate = di-trans,octa-cis-undecaprenyl diphospho-N-acetyl-alpha-D-muramoyl-L-alanyl-D-glutamyl-meso-2,6-diaminopimeloyl-D-alanyl-D-alanine + UMP [RHEA:28386]
Member: undecaprenyldiphospho-muramoylpentapeptide beta-N-acetylglucosaminyltransferase (EC 2.4.1.227). Genes: murG (D2E24_0956, A0A430FUM9)
  di-trans,octa-cis-undecaprenyl diphospho-N-acetyl-alpha-D-muramoyl-L-alanyl-D-glutamyl-meso-2,6-diaminopimeloyl-D-alanyl-D-alanine + UDP-N-acetyl-alpha-D-glucosamine = di-trans,octa-cis-undecaprenyl diphospho-[N-acetyl-alpha-D-glucosaminyl-(1->4)]-N-acetyl-alpha-D-muramoyl-L-alanyl-D-glutamyl-meso-2,6-diaminopimeloyl-D-alanyl-D-alanine + UDP + H(+) [RHEA:31227]
Member: lipid II isoglutaminyl synthase (glutamine-hydrolyzing) (EC 6.3.5.13); glutaminase (EC 3.5.1.2). Genes: gatD (D2E24_1622, A0A430FNK9)
  beta-D-GlcNAc-(1->4)-Mur2Ac(oyl-L-Ala-gamma-D-Glu-L-Lys-D-Ala-D-Ala)-di-trans,octa-cis-undecaprenyl diphosphate + L-glutamine + ATP + H2O = beta-D-GlcNAc-(1->4)-Mur2Ac(oyl-L-Ala-D-isoglutaminyl-L-Lys-D-Ala-D-Ala)-di-trans,octa-cis-undecaprenyl diphosphate + L-glutamate + ADP + phosphate + H(+) [RHEA:57928]
  L-glutamine + H2O = L-glutamate + NH4(+) [RHEA:15889]
Member: lipid II isoglutaminyl synthase (glutamine-hydrolyzing) (EC 6.3.5.13). Genes: murT (D2E24_1623, A0A430FNK8)
  beta-D-GlcNAc-(1->4)-Mur2Ac(oyl-L-Ala-gamma-D-Glu-L-Lys-D-Ala-D-Ala)-di-trans,octa-cis-undecaprenyl diphosphate + L-glutamine + ATP + H2O = beta-D-GlcNAc-(1->4)-Mur2Ac(oyl-L-Ala-D-isoglutaminyl-L-Lys-D-Ala-D-Ala)-di-trans,octa-cis-undecaprenyl diphosphate + L-glutamate + ADP + phosphate + H(+) [RHEA:57928]
  beta-D-GlcNAc-(1->4)-Mur2Ac(oyl-L-Ala-gamma-D-O-P-Glu-L-Lys-D-Ala-D-Ala)-di-trans,octa-cis-undecaprenyl diphosphate + NH4(+) = beta-D-GlcNAc-(1->4)-Mur2Ac(oyl-L-Ala-D-isoglutaminyl-L-Lys-D-Ala-D-Ala)-di-trans,octa-cis-undecaprenyl diphosphate + phosphate + H(+) [RHEA:57932]
  beta-D-GlcNAc-(1->4)-Mur2Ac(oyl-L-Ala-gamma-D-Glu-L-Lys-D-Ala-D-Ala)-di-trans,octa-cis-undecaprenyl diphosphate + ATP = beta-D-GlcNAc-(1->4)-Mur2Ac(oyl-L-Ala-gamma-D-O-P-Glu-L-Lys-D-Ala-D-Ala)-di-trans,octa-cis-undecaprenyl diphosphate + ADP [RHEA:59488]
Other members. Genes: D2E24_1117 (A0A430FU86)
